A KEGG organism pathway
Organism: Serratia plymuthica AS9 (Prokaryotes > Bacteria > Enterobacteria > Serratia)
Projected from a reference pathway through KEGG orthologs, so not all of it need apply to this organism.

[Genes]
- SerAS9_0757: DNA mismatch repair protein mutS [K03555]
- SerAS9_0368: DNA mismatch repair protein mutL [K03572]
- SerAS9_4014: DNA mismatch repair protein mutH [K03573]
- SerAS9_0147: DNA helicase II [K03657; EC 5.6.2.4]
- SerAS9_3352: Exodeoxyribonuclease I [K01141; EC 3.1.11.1]
- SerAS9_3801: Exodeoxyribonuclease 7 large subunit [K03601; EC 3.1.11.6]
- SerAS9_0993: Exodeoxyribonuclease 7 small subunit [K03602; EC 3.1.11.6]
- SerAS9_1886: Exonuclease RNase T and DNA polymerase III [K10857; EC 3.1.11.-]
- SerAS9_4098: single-stranded-DNA-specific exonuclease RecJ [K07462; EC 3.1.-.-]
- SerAS9_4542: single-strand binding protein [K03111]
- SerAS9_3964: DNA polymerase III, alpha subunit [K02337; EC 2.7.7.7]
- SerAS9_0002: DNA polymerase III, beta subunit [K02338; EC 2.7.7.7]
- SerAS9_1063: DNA polymerase III, subunits gamma and tau [K02343; EC 2.7.7.7]
- SerAS9_1177: DNA polymerase III, delta subunit [K02340; EC 2.7.7.7]
- SerAS9_1858: DNA polymerase III, delta prime subunit [K02341; EC 2.7.7.7]
- SerAS9_0836: DNA polymerase III, epsilon subunit [K02342; EC 2.7.7.7]
- SerAS9_1890: DNA polymerase II beta subunit [K02345; EC 2.7.7.7]
- SerAS9_3422: DNA polymerase II beta subunit [K02345; EC 2.7.7.7]
- SerAS9_3351: DNA polymerase II beta subunit [K02345; EC 2.7.7.7]
- SerAS9_0495: DNA-directed DNA polymerase [K02339; EC 2.7.7.7]
- SerAS9_0590: DNA-directed DNA polymerase [K02344; EC 2.7.7.7]
- SerAS9_3635: DNA ligase [K01972; EC 6.5.1.2]
- SerAS9_4694: DNA adenine methylase [K06223; EC 2.1.1.72]
- SerAS9_2820: D12 class N6 adenine-specific DNA methyltransferase [K06223; EC 2.1.1.72]

Name of this pathway: Mismatch repair - Serratia plymuthica AS9
KEGG pathway srr03430
Class: Genetic Information Processing > Replication and repair
